A KEGG organism pathway
Organism: Citrifermentans bemidjiense (Prokaryotes > Bacteria > Thermodesulfobacteriota > Citrifermentans)
Genes are placed on KEGG's reference pathway by orthology. The organism may not use every step.

Reaction sequence 1
1) D-Fructose 6-phosphate => D-Glucosamine 6-phosphate. L-Glutamine + D-Fructose 6-phosphate <=> L-Glutamate + D-Glucosamine 6-phosphate (R00768, EC 2.6.1.16). Catalysed by glutamine---fructose-6-phosphate transaminase (isomerizing): glmS (Gbem_0090).
2) D-Glucosamine 6-phosphate <=> alpha-D-Glucosamine 1-phosphate. alpha-D-Glucosamine 1-phosphate <=> D-Glucosamine 6-phosphate (R02060, EC 5.4.2.10). Catalysed by phosphoglucosamine mutase: glmM (Gbem_2635).
3) alpha-D-Glucosamine 1-phosphate => N-Acetyl-alpha-D-glucosamine 1-phosphate. Acetyl-CoA + alpha-D-Glucosamine 1-phosphate <=> CoA + N-Acetyl-alpha-D-glucosamine 1-phosphate (R05332, EC 2.3.1.157). Catalysed by bifunctional UDP-N-acetylglucosamine pyrophosphorylase / glucosamine-1-phosphate N-acetyltransferase: glmU (Gbem_0091).
4) N-Acetyl-alpha-D-glucosamine 1-phosphate => UDP-N-acetyl-alpha-D-glucosamine. UTP + N-Acetyl-alpha-D-glucosamine 1-phosphate <=> Diphosphate + UDP-N-acetyl-alpha-D-glucosamine (R00416, EC 2.7.7.23). Catalysed by bifunctional UDP-N-acetylglucosamine pyrophosphorylase / glucosamine-1-phosphate N-acetyltransferase: glmU.
5) UDP-N-acetyl-alpha-D-glucosamine => UDP-N-acetyl-3-(1-carboxyvinyl)-D-glucosamine. Phosphoenolpyruvate + UDP-N-acetyl-alpha-D-glucosamine <=> UDP-N-acetyl-3-(1-carboxyvinyl)-D-glucosamine + Orthophosphate (R00660, EC 2.5.1.7). Catalysed by UDP-N-acetylglucosamine 1-carboxyvinyltransferase: murA (Gbem_3707).
6) UDP-N-acetyl-3-(1-carboxyvinyl)-D-glucosamine => UDP-N-acetylmuramate. UDP-N-acetylmuramate + NAD+ <=> UDP-N-acetyl-3-(1-carboxyvinyl)-D-glucosamine + NADH + H+ (R03191, EC 1.3.1.98). Catalysed by UDP-N-acetylmuramate dehydrogenase: murB-1 (Gbem_0493), murB-2 (Gbem_3180). Alternatively: UDP-N-acetylmuramate + NADP+ <=> UDP-N-acetyl-3-(1-carboxyvinyl)-D-glucosamine + NADPH + H+ (R03192, EC 1.3.1.98). Catalysed by UDP-N-acetylmuramate dehydrogenase: murB-1, murB-2.

Reaction sequence 2
1) D-Fructose 6-phosphate <=> D-Mannose 6-phosphate. D-Mannose 6-phosphate <=> D-Fructose 6-phosphate (R00772, EC 5.3.1.8). Catalysed by mannose-6-phosphate isomerase: Gbem_3344.
2) D-Mannose 6-phosphate <=> D-Mannose 1-phosphate (R01818, EC 5.4.2.8). Catalysed by phosphomannomutase: manB (Gbem_1134); mannose-1-phosphate guanylyltransferase / phosphomannomutase: Gbem_3402.
3) D-Mannose 1-phosphate <=> GDP-mannose. GTP + D-Mannose 1-phosphate <=> Diphosphate + GDP-mannose (R00885, EC 2.7.7.13). Catalysed by mannose-1-phosphate guanylyltransferase: Gbem_3342; mannose-1-phosphate guanylyltransferase / phosphomannomutase: Gbem_3402.
4) GDP-mannose => GDP-4-dehydro-6-deoxy-D-mannose. GDP-mannose <=> GDP-4-dehydro-6-deoxy-D-mannose + H2O (R00888, EC 4.2.1.47). Catalysed by GDPmannose 4,6-dehydratase: gmd (Gbem_1136).
5) GDP-4-dehydro-6-deoxy-D-mannose => GDP-4-amino-4,6-dideoxy-alpha-D-mannose. GDP-4-amino-4,6-dideoxy-alpha-D-mannose + 2-Oxoglutarate <=> GDP-4-dehydro-6-deoxy-D-mannose + L-Glutamate (R10460, EC 2.6.1.102). Catalysed by perosamine synthetase: Gbem_2570, rfbE (Gbem_2577).

Reaction sequence 3
1) alpha-D-Galactose => alpha-D-Galactose 1-phosphate. ATP + alpha-D-Galactose <=> ADP + alpha-D-Galactose 1-phosphate (R01092, EC 2.7.1.6). Catalysed by galactokinase: galK (Gbem_4019).
2) alpha-D-Galactose 1-phosphate <=> UDP-alpha-D-galactose. UDP-glucose + alpha-D-Galactose 1-phosphate <=> D-Glucose 1-phosphate + UDP-alpha-D-galactose (R00955, EC 2.7.7.12). Catalysed by UDPglucose--hexose-1-phosphate uridylyltransferase: galT (Gbem_4017).

Reaction sequence 4
1) UDP-glucose => UDP-glucuronate. UDP-glucose + H2O + 2 NAD+ <=> UDP-glucuronate + 2 NADH + 2 H+ (R00286, EC 1.1.1.22). Catalysed by UDPglucose 6-dehydrogenase: ugd (Gbem_2287).
2) UDP-glucuronate <=> UDP-D-galacturonate (R01385, EC 5.1.3.6). Catalysed by UDP-glucuronate 4-epimerase: uge (Gbem_0861).

Reaction sequence 5
1) UDP-glucose <=> UDP-alpha-D-galactose (R00291, EC 5.1.3.2). Catalysed by UDP-glucose 4-epimerase: galE (Gbem_3215).
2) UDP-alpha-D-galactose <=> UDP-alpha-D-galactofuranose (R00505, EC 5.4.99.9). Catalysed by UDP-galactopyranose mutase: glf (Gbem_4014).

Reaction sequence 6 (genes listed for only part of it)
1) alpha-D-Glucose => alpha-D-Glucose 6-phosphate. ATP + alpha-D-Glucose <=> ADP + alpha-D-Glucose 6-phosphate (R01786, EC 2.7.1.2). Catalysed by glucokinase: Gbem_2002; glucokinase: Gbem_1326.
2) alpha-D-Glucose 6-phosphate <=> D-Glucose 1-phosphate. Reaction R00959. No gene is listed for this step.
3) D-Glucose 1-phosphate <=> UDP-glucose. UTP + D-Glucose 1-phosphate <=> Diphosphate + UDP-glucose (R00289, EC 2.7.7.9). Catalysed by UTP--glucose-1-phosphate uridylyltransferase: galU (Gbem_1498).

Further reactions
* UDP-glucuronate => UDP-D-xylose. UDP-glucuronate <=> UDP-D-xylose + CO2 (R01384, EC 4.1.1.35). Catalysed by UDP-glucuronate decarboxylase: uxs (Gbem_2286).
* UDP-N-acetyl-alpha-D-glucosamine <=> UDP-N-acetyl-D-mannosamine (R00420, EC 5.1.3.14). Catalysed by UDP-N-acetylglucosamine 2-epimerase (non-hydrolysing): Gbem_2378.
* alpha-D-Glucose 6-phosphate <=> beta-D-Fructose 6-phosphate (R02740, EC 5.3.1.9). Catalysed by glucose-6-phosphate isomerase: pgi (Gbem_3417).
* alpha-D-Glucose 6-phosphate <=> D-Fructose 6-phosphate (R13199, EC 5.3.1.9). Catalysed by glucose-6-phosphate isomerase: pgi.
* D-Glucose 1-phosphate <=> ADP-glucose. ATP + D-Glucose 1-phosphate <=> Diphosphate + ADP-glucose (R00948, EC 2.7.7.27). Catalysed by glucose-1-phosphate adenylyltransferase: Gbem_0906.
* D-Glucose 1-phosphate <=> CDP-glucose. CTP + D-Glucose 1-phosphate <=> Diphosphate + CDP-glucose (R00956, EC 2.7.7.33). Catalysed by glucose-1-phosphate cytidylyltransferase: ddhA (Gbem_0855).
* D-Glucose 1-phosphate => dTDP-glucose. dTTP + D-Glucose 1-phosphate <=> Diphosphate + dTDP-glucose (R02328, EC 2.7.7.24). Catalysed by glucose-1-phosphate thymidylyltransferase: rmlA (Gbem_2464).
* UDP-L-arabinose <=> UDP-L-arabinofuranose (R09009, EC 5.4.99.9). Catalysed by UDP-galactopyranose mutase: glf.
* D-Mannose => D-Mannose 6-phosphate. Protein N(pi)-phospho-L-histidine + D-Mannose <=> Protein histidine + D-Mannose 6-phosphate (R02630, EC 2.7.1.191). Catalysed by mannose PTS system EIIA component: Gbem_0873.
* D-Fructose => D-Fructose 6-phosphate. ATP + D-Fructose <=> ADP + D-Fructose 6-phosphate (R00760, EC 2.7.1.4). Catalysed by fructokinase: mak (Gbem_0370).

The pathway described above: Amino sugar and nucleotide sugar metabolism - Citrifermentans bemidjiense
KEGG pathway gbm00520
Class: Metabolism > Glycan biosynthesis and metabolism

Modules complete in this genome
* UDP-Gal biosynthesis, Gal => UDP-Gal (M00554)
* UDP-GlcNAc biosynthesis, prokaryotes, Fru-6P => UDP-GlcNAc (M00909)
* UDP-MurNAc biosynthesis, Fru-6P => UDP-MurNAc (M00995)
* UDP-GlcA/GalA biosynthesis, UDP-Glc => UDP-GlcA => UDP-GalA (M00999)
* GDP-D-Rha4N biosynthesis, Fru-6P => GDP-D-Rha4N (M01006)
* UDP-Galf biosynthesis, UDP-Glc => UDP-Galf (M01004)
* GDP-Man biosynthesis, Fru-6P => GDP-Man (M01000)
